Peptidoglycan recycling in Dyadobacter psychrotolerans

Class: Cell wall biogenesis. Proteins placed by automatic annotation (unreviewed entries).

Member: anhydro-N-acetylmuramic acid kinase (EC 2.7.1.170). Genes: anmK (E0F88_22440, A0A4R5DGW3)
  1,6-anhydro-N-acetyl-beta-muramate + ATP + H2O = N-acetyl-D-muramate 6-phosphate + ADP + H(+) [RHEA:24952]
